Toll-like receptor signaling pathway - Cheilinus undulatus (humphead wrasse)
KEGG pathway cud04620
Organism: Cheilinus undulatus (humphead wrasse) (Eukaryotes > Animals > Fishes > other Teleostei)
Genes are placed on KEGG's reference pathway by orthology. The organism may not use every step.
Class: Organismal Systems > Immune system

Interactions and regulation (reference wiring, genes placed by orthology):
- 121504364 [TLR2] group (121504364 [TLR2], 121504365 [TLR2], 121504758 [TLR2], 121504890 [TLR2], 121507773 [TLR2], 121507775 [TLR2], 121515920 [TLR2]) activates 121528143 [RAC1]/121529378 [RAC1] and the complex of myd88 + tollip + 121518812 [TIRAP].
- 121528143 [RAC1]/121529378 [RAC1] activates pik3cd group (pik3cd, pik3cb, pik3r3b, pik3r2, pik3r1, zgc:158659, 121512039 [PIK3CA_B_D], 121519829 [PIK3CA_B_D], 121509697 [PIK3R1_2_3], 121512376 [PIK3R1_2_3], 121519790 [PIK3R1_2_3]).
- pik3cd group indirectly activates akt3b group (akt3b, akt3a, akt2, akt1, 121518774 [AKT]).
- akt3b group indirectly activates nfkb1/rela.
- nfkb1/rela induces expression of tnfa, 121510460 [IL1B], 121524196 [IL6], il12a group (il12a, il12b2, il12ba, il12bb, 121520201 [IL12A]) and ccl35.1/121515790 [CCL4].
- myd88 activates fadd and the complex of irak1 + irak4.
- fadd activates casp10 group (casp10, 121520232 [CASP8], 121520520 [CASP8], 121520654 [CASP8]).
- The complex of irak1 + irak4 activates traf6.
- traf6 activates map3k7/121526674 [MAP3K7] and irf5.
- map3k7/121526674 [MAP3K7] activates ikbkb, map2k6/121503317 [MAP2K6] and map2k4b/map2k7 by phosphorylation.
- ikbkb phosphorylates nfkbiab/121521488 [NFKBIA].
- nfkbiab/121521488 [NFKBIA] inhibits nfkb1/rela.
- map2k4b/map2k7 phosphorylates mapk8a group (mapk8a, mapk9, mapk10, mapk8b).
- mapk8a group phosphorylates fosab group (fosab, fosaa, jun, june, si:ch211-153j24.3, 121520730 [JUN]).
- fosab group induces expression of tnfa, 121510460 [IL1B], 121524196 [IL6], il12a group and ccl35.1/121515790 [CCL4].
- map2k6/121503317 [MAP2K6] phosphorylates mapk14b group (mapk14b, mapk12a, mapk14a, mapk13, zgc:171775).
- mapk14b group activates fosab group.
- irf5 induces expression of tnfa, 121510460 [IL1B], 121524196 [IL6], il12a group and 121528703 [IFNA]/121529546 [IFNA]/121529547 [IFNA].
- irf5 is linked to ccl35.1/121515790 [CCL4] (relation type not given).
- The complex of myd88 + 121518812 [TIRAP] activates traf6.
- tab1 binds tab2 and map3k7/121526674 [MAP3K7].
- The complex of ikbkb + 121511183 [IKBKA]/121528381 [IKBKA] + ikbkg activates nfkb1.
- tlr5a/121521341 [TLR5] activates myd88.
- ripk1l inhibits traf6.
- map3k8 inhibits nfkb1.
- map3k8 phosphorylates map2k1/map2k2a/map2k2b.
- map2k1/map2k2a/map2k2b phosphorylates mapk1/mapk3.
- mapk1/mapk3 activates fosab group.
- tlr3 activates ticam1.
- ticam1 activates traf3 and the complex of traf6 + ripk1l.
- The complex of traf6 + ripk1l activates map3k7/121526674 [MAP3K7].
- traf3 activates the complex of tbk1 + ikbke.
- The complex of tbk1 + ikbke activates irf7 and irf3 by phosphorylation.
- irf7 induces expression of 121528703 [IFNA]/121529546 [IFNA]/121529547 [IFNA].
- irf3 induces expression of cd40/121513648 [TNFRSF5], 121519740 [CD86] and 121511003 [CXCL9].
- tlr9/tlr7/121522772 [TLR8] binds myd88.
- myd88 activates irak1.
- irak4 binds traf6.
- irak4 activates irak1 by phosphorylation.
- irak1 activates irf7 by phosphorylation.
- traf6 activates irf7 by phosphorylation.
- 121511183 [IKBKA]/121528381 [IKBKA] phosphorylates irf7.
- 121528703 [IFNA]/121529546 [IFNA]/121529547 [IFNA] activates 121522694 [IFNAR2]/121522695 [IFNAR2].
- 121522694 [IFNAR2]/121522695 [IFNAR2] activates jak1 and tyk2.
- tyk2 activates the complex of irf9 + stat2 + stat1a/121522933 [STAT1].
- jak1 activates the complex of irf9 + stat2 + stat1a/121522933 [STAT1].
- stat1a/121522933 [STAT1] induces expression of 121511003 [CXCL9].

Genes:
- zgc:158659 (121504454): phosphatidylinositol 4,5-bisphosphate 3-kinase catalytic subunit alpha isoform isoform X1 [K00922; EC 2.7.1.153]
- 121512039: phosphatidylinositol 4,5-bisphosphate 3-kinase catalytic subunit alpha isoform-like isoform X1 [K00922; EC 2.7.1.153]
- pik3cd (121517765): phosphatidylinositol 4,5-bisphosphate 3-kinase catalytic subunit delta isoform [K00922; EC 2.7.1.153]
- 121519829: phosphatidylinositol 4,5-bisphosphate 3-kinase catalytic subunit alpha isoform isoform X1 [K00922; EC 2.7.1.153]
- pik3cb (121521620): phosphatidylinositol 4,5-bisphosphate 3-kinase catalytic subunit beta isoform [K00922; EC 2.7.1.153]
- ctsk (121513705): cathepsin K [K01371; EC 3.4.22.38]
- 121523315: procathepsin L-like [K01371; EC 3.4.22.38]
- fadd (121512063): FAS-associated death domain protein [K02373]
- nfkb1 (121516478): nuclear factor NF-kappa-B p105 subunit [K02580]
- 121509697: phosphoinositide-3-kinase regulatory subunit alpha/beta/delta [K02649]
- pik3r3b (121512025): phosphoinositide-3-kinase regulatory subunit alpha/beta/delta [K02649]
- 121512376: phosphoinositide-3-kinase regulatory subunit alpha/beta/delta [K02649]
- 121519790: phosphoinositide-3-kinase regulatory subunit alpha/beta/delta [K02649]
- pik3r2 (121519794): phosphoinositide-3-kinase regulatory subunit alpha/beta/delta [K02649]
- pik3r1 (121524754): phosphoinositide-3-kinase regulatory subunit alpha/beta/delta [K02649]
- ripk1l (121520732): receptor-interacting serine/threonine-protein kinase 1 [K02861; EC 2.7.11.1]
- tnfa (121524178): tumor necrosis factor superfamily, member 2 [K03156]
- 121513648: tumor necrosis factor receptor superfamily member 5 [K03160]
- cd40 (121518212): tumor necrosis factor receptor superfamily member 5 [K03160]
- traf3 (121526124): TNF receptor-associated factor 3 [K03174]
- traf6 (121513662): TNF receptor-associated factor 6 [K03175; EC 2.3.2.27]
- map2k1 (121515443): dual specificity mitogen-activated protein kinase kinase 1 [K04368; EC 2.7.12.2]
- map2k2a (121512343): dual specificity mitogen-activated protein kinase kinase 2a [K04369; EC 2.7.12.2]
- map2k2b (121520316): dual specificity mitogen-activated protein kinase kinase 2b [K04369; EC 2.7.12.2]
- mapk1 (121509618): mitogen-activated protein kinase 1 [K04371; EC 2.7.11.24]
- mapk3 (121529066): mitogen-activated protein kinase 3 [K04371; EC 2.7.11.24]
- fosab (121520963): v-fos FBJ murine osteosarcoma viral oncogene homolog Ab [K04379]
- si:ch211-153j24.3 (121521743): proto-oncogene c-Fos [K04379]
- fosaa (121526444): proto-oncogene c-Fos [K04379]
- 121528143: ras-related C3 botulinum toxin substrate 1 [K04392]
- 121529378: ras-related C3 botulinum toxin substrate 1-like [K04392]
- 121520232: caspase-8-like [K04398; EC 3.4.22.61]
- 121520520: caspase-8-like [K04398; EC 3.4.22.61]
- 121520654: caspase-8-like [K04398; EC 3.4.22.61]
- casp10 (121522126): caspase-8 isoform X1 [K04398; EC 3.4.22.61]
- tab1 (121509064): TAK1-binding protein 1 [K04403]
- tab2 (121521210): TAK1-binding protein 2 [K04404]
- map3k8 (121527631): mitogen-activated protein kinase kinase kinase 8 [K04415; EC 2.7.11.25]
- map3k7 (121520896): mitogen-activated protein kinase kinase kinase 7 isoform X1 [K04427; EC 2.7.11.25]
- 121526674: mitogen-activated protein kinase kinase kinase 7-like [K04427; EC 2.7.11.25]
- map2k4b (121528561): dual specificity mitogen-activated protein kinase kinase 4b isoform X1 [K04430; EC 2.7.12.2]
- map2k7 (121507965): dual specificity mitogen-activated protein kinase kinase 7 isoform X1 [K04431; EC 2.7.12.2]
- 121503317: dual specificity mitogen-activated protein kinase kinase 6 isoform X1 [K04433; EC 2.7.12.2]
- map2k6 (121528906): dual specificity mitogen-activated protein kinase kinase 6 [K04433; EC 2.7.12.2]
- mapk8a (121510585): mitogen-activated protein kinase 8 isoform X1 [K04440; EC 2.7.11.24]
- mapk9 (121516088): mitogen-activated protein kinase 9 isoform X1 [K04440; EC 2.7.11.24]
- mapk10 (121525050): mitogen-activated protein kinase 10 isoform X1 [K04440; EC 2.7.11.24]
- mapk8b (121528815): mitogen-activated protein kinase 8 isoform X1 [K04440; EC 2.7.11.24]
- mapk14b (121504460): mitogen-activated protein kinase 14B isoform X1 [K04441; EC 2.7.11.24]
- mapk12a (121514771): mitogen-activated protein kinase 12 [K04441; EC 2.7.11.24]
- mapk14a (121517191): mitogen-activated protein kinase 14A isoform X1 [K04441; EC 2.7.11.24]
- zgc:171775 (121517463): STKc_p38 domain-containing protein [K04441; EC 2.7.11.24]
- mapk13 (121517916): mitogen-activated protein kinase 13 [K04441; EC 2.7.11.24]
- jun (121512795): transcription factor AP-1 [K04448]
- 121520730: transcription factor AP-1-like [K04448]
- june (121524721): junE proto-oncogene, AP-1 transcription factor subunit [K04448]
- akt3b (121507732): RAC-gamma serine/threonine-protein kinase [K04456; EC 2.7.11.1]
- akt3a (121510941): RAC-gamma serine/threonine-protein kinase [K04456; EC 2.7.11.1]
- akt2 (121518095): RAC-beta serine/threonine-protein kinase [K04456; EC 2.7.11.1]
- 121518774: RAC-beta serine/threonine-protein kinase-like [K04456; EC 2.7.11.1]
- akt1 (121526128): RAC-alpha serine/threonine-protein kinase [K04456; EC 2.7.11.1]
- 121511183: inhibitor of nuclear factor kappa-B kinase subunit alpha-like isoform X1 [K04467; EC 2.7.11.10]
- 121528381: inhibitor of nuclear factor kappa-B kinase subunit alpha-like [K04467; EC 2.7.11.10]
- 121510460: interleukin 1 beta [K04519]
- irf9 (121527117): interferon regulatory factor 9 [K04693]
- myd88 (121527123): myeloid differentiation primary response protein MyD88 [K04729]
- irak1 (121517968): interleukin-1 receptor-associated kinase 1 isoform X1 [K04730; EC 2.7.11.1]
- irak4 (121514729): interleukin-1 receptor-associated kinase 4 [K04733; EC 2.7.11.1]
- 121521488: NF-kappa-B inhibitor alpha-like [K04734]
- nfkbiab (121526528): nuclear factor of kappa light polypeptide gene enhancer in B-cells inhibitor, alpha b [K04734]
- rela (121504461): transcription factor p65 [K04735]
- 121522694: interleukin-10 receptor subunit beta-like [K05131]
- 121522695: interferon alpha/beta receptor 2-like isoform X1 [K05131]
- tlr3 (121509160): toll-like receptor 3 [K05401]
- tollip (121512665): toll-interacting protein [K05402]
- 121518812: toll-interleukin 1 receptor (TIR) domain-containing adaptor protein [K05403]
- tlr9 (121517622): toll-like receptor 7 [K05404]
- tlr7 (121522771): toll-like receptor 7 [K05404]
- 121524196: interleukin 6 [K05405]
- 121520201: interleukin 12A [K05406]
- il12a (121526300): interleukin 12A [K05406]
- tbk1 (121505465): serine/threonine-protein kinase TBK1 [K05410; EC 2.7.11.10]
- irf3 (121528801): interferon regulatory factor 3 [K05411]
- 121519740: CD86 antigen [K05413]
- 121528703: interferon a3-like [K05414]
- 121529546: interferon a3-like [K05414]
- 121529547: interferon a3-like [K05414]
- 121511003: C-X-C motif chemokine 9 [K05416]
- il12b2 (121509815): interleukin 12B [K05425]
- il12ba (121516183): interleukin 12B [K05425]
- il12bb (121519111): interleukin 12B [K05425]
- ticam1 (121519594): toll-like receptor adapter molecule 1 [K05842]
- ikbkb (121510304): inhibitor of nuclear factor kappa-B kinase subunit beta [K07209; EC 2.7.11.10]
- ikbkg (121517148): inhibitor of nuclear factor kappa-B kinase subunit gamma [K07210]
- ikbke (121507196): inhibitor of nuclear factor kappa-B kinase subunit epsilon [K07211; EC 2.7.11.10]
- irf5 (121505731): interferon regulatory factor 5 [K09446]
- irf7 (121514452): interferon regulatory factor 7 isoform X1 [K09447]
- 121504364: toll-like receptor 2 [K10159]
- 121504365: toll-like receptor 2 type-2 [K10159]
- 121504758: toll-like receptor 2 type-2 [K10159]
- 121504890: toll-like receptor 2 type-2 isoform X1 [K10159]
- 121507773: toll-like receptor 2 [K10159]
- 121507775: toll-like receptor 2 [K10159]
- 121515920: monocyte differentiation antigen CD14-like [K10159]
- 121521341: toll-like receptor 5 [K10168]
- tlr5a (121521699): toll-like receptor 5 [K10168]
- 121522772: toll-like receptor 8 [K10170]
- jak1 (121511897): tyrosine-protein kinase JAK1 [K11217; EC 2.7.10.2]
- tyk2 (121529373): non-receptor tyrosine-protein kinase TYK2 [K11219; EC 2.7.10.2]
- stat1a (121506226): signal transducer and activator of transcription 1a isoform X1 [K11220]
- 121522933: signal transducer and activator of transcription 1-alpha/beta-like [K11220]
- stat2 (121506826): signal transducer and activator of transcription 2 [K11221]
- ccl35.1 (121515325): C-C motif chemokine 4 [K12964]
- 121515790: C-C motif chemokine 4 [K12964]
